Cysteine and methionine metabolism - Candidatus Profftia tarda
KEGG pathway ptf00270
Organism: Candidatus Profftia tarda (Prokaryotes > Bacteria > Enterobacteria > Profftia)
Projected from a reference pathway through KEGG orthologs, so not all of it need apply to this organism.
Only part of this genome's gene assignments is listed here.
Class: Metabolism > Amino acid metabolism

Cysteine and methionine are sulfur-containing amino acids. Cysteine is synthesized from serine through different pathways in different organism groups. In bacteria and plants, cysteine is converted from serine (via acetylserine) by transfer of hydrogen sulfide. In animals, methionine-derived homocysteine is used as sulfur source and its condensation product with serine (cystathionine) is converted to cysteine. Cysteine is metabolized to pyruvate in multiple routes. Methionine is an essential amino acid, which animals cannot synthesize. In bacteria and plants, methionine is synthesized from aspartate. S-Adenosylmethionine (SAM), synthesized from methionine and ATP, is a methyl group donor in many important transfer reactions including DNA methylation for regulation of gene expression. SAM may also be used to regenerate methionine in the methionine salvage pathway.

## Cysteine biosynthesis, serine => cysteine (module M00021, complete in this genome)
(1) L-Serine <=> O-Acetyl-L-serine. L-Serine + Acetyl-CoA <=> O-Acetyl-L-serine + CoA (R00586, EC 2.3.1.30). Catalysed by serine O-acetyltransferase: cysE (PROFFT_A_03570).
(2) O-Acetyl-L-serine + Hydrogen sulfide => L-Cysteine. O-Acetyl-L-serine + Hydrogen sulfide <=> L-Cysteine + Acetate (R00897, EC 2.5.1.47). Catalysed by cysteine synthase: cysK (PROFFT_A_03840).

## Further reactions
L-Methionine => S-Adenosyl-L-methionine. Orthophosphate + Diphosphate + S-Adenosyl-L-methionine <=> ATP + L-Methionine + H2O (R00177, EC 2.5.1.6). Catalysed by S-adenosylmethionine synthetase: metK (PROFFT_A_00850).
(S)-2-Aminobutanoate => gamma-L-Glutamyl-L-2-aminobutyrate. ATP + L-Glutamate + (S)-2-Aminobutanoate <=> ADP + Orthophosphate + gamma-L-Glutamyl-L-2-aminobutyrate (R10993, EC 6.3.2.2). Catalysed by glutamate---cysteine ligase: gshA (PROFFT_A_01430).
3-Sulfino-L-alanine => 3-Sulfinylpyruvate. 3-Sulfino-L-alanine + 2-Oxoglutarate <=> 3-Sulfinylpyruvate + L-Glutamate (R02619, EC 2.6.1.1). Catalysed by aspartate aminotransferase: aspC (PROFFT_A_01050).
L-Cysteine <=> Mercaptopyruvate. L-Cysteine + 2-Oxoglutarate <=> Mercaptopyruvate + Glutamate (R00896, EC 2.6.1.1). Catalysed by aspartate aminotransferase: aspC.
L-Cysteate <=> 3-Sulfopyruvate. L-Cysteate + 2-Oxoglutarate <=> 3-Sulfopyruvate + L-Glutamate (R02433, EC 2.6.1.1). Catalysed by aspartate aminotransferase: aspC.
O-Phospho-L-serine => L-Cysteine. O-Phospho-L-serine + Hydrogen sulfide <=> L-Cysteine + Orthophosphate (R07274, EC 2.5.1.47). Catalysed by cysteine synthase: cysK.

## Modules complete in this genome
Cysteine biosynthesis, serine => cysteine (M00021)
